leucopelargonidin and leucocyanidin biosynthesis

Organism: Brassica rapa FPsc
Source: Brapa_fpscCyc enzyme list, placed on PMN pathways by enzyme name (computationally predicted pathway/genome database)

Identifier: PWY1F-823
Pathway class: Leucoanthocyanidin (flavan-3,4-diols) Biosynthesis
Linked pathways: proanthocyanidins biosynthesis from flavanols -> anthocyanin biosynthesis; (2R,3S,4S)-leucocyanidin -> proanthocyanidins biosynthesis from flavanols -> anthocyanin biosynthesis; (2R,3S,4S)-leucopelargonidin -> proanthocyanidins biosynthesis from flavanols -> anthocyanin biosynthesis; (+)-dihydrokaempferol -> flavonoid biosynthesis; (2S)-naringenin -> flavonoid biosynthesis
Evidence in the reference record: experimental
References: PMID 12828368, 12435592, 15720617, 11402179, 11287230, 10504566, 10536025, 8223617, 8685272, 11030432

Summary (from the reference record of this pathway):
General background: Leucoanthocyanidins such as leucopelargonidin and leucocyanidin are colorless intermediates in the biosynthetic course to build up the corresponding colored anthocyanins (anthocyanin biosynthesis) [PMID 12828368]. Leucoanthocyanidins are compounds at a branch-point embedded in that metabolic sequence. They either can be oxidized to form anthocyanins or can be reduced to serve as precursors for catechins and proanthocyanins (proanthocyanidins biosynthesis from flavanols) [PMID 12435592] [PMID 15720617]. As such leucoanthocyanidins represent an important regulatory point to feed a range of flavonoid subclasses of diverse biological properties [PMID 11402179]. Flavonoids are extensively modified by a number of reactions such as hydroxylation, methylation, glycosylation and acylation. The hydroxylation of the flavonoid B-ring at the 3',4' or 5' position leads to a variety of flavonoids contributing to different colors of flowers and seeds [PMID 11287230]. The monohydroxylated leucopelargonidin and the dihydroxylated leucocyanidin give rise to anthocyanins adding red/pink colors to a broad variety of plants, including Arabidopsis thaliana [PMID 10504566] [PMID 10536025]. About the pathway: Leucopelargonidin and leucocyanidin derive from dihydrokaempferol and dihydroquercetin, respectively which, in turn are either formed by a Fe2+/oxoglutarate-dependent hydroxylation of naringenin to generate dihydrokaempferol and eriodictyol to make dihydroquercetin [PMID 8223617] [PMID 8685272] or a cytochrome P450-dependent monooxygenase (flavonoid 3'hydroxylase) which hydroxylates dihydrokaempferol to form dihydroquercetin [PMID 11030432]. The discernible step in the biosynthetic route towards leucoanthocyanidins is the stereospecific reduction of (2R,3R)-dihydroflavonols carried out by dihydroflavonol 4-reductase. The enzyme exhibits a pronounced substrate specificity which determines a visible pattern of anthocyanins, catechins and proanthocyanidins indicative for certain species [PMID 12435592]. The lack of the B-ring modifying enzyme flavonoid 3',5'-hydroxylase catalyzing the formation of 3',4',5'-pentahydroxylated compounds and derivatives thereof (e.g. dihydromyricetin) in Arabidopsis [PMID 10536025] prevents the biosynthesis of the glucosylated anthocyanidins delphinidin, petunidin and malvidin, contributing to the blue/violet colors in plants (compare leucodelphinidin biosynthesis).

Reactions in order:
1. (+)-dihydrokaempferol + NADPH + dioxygen => (+)-taxifolin + NADP+ + H2O (EC 1.14.13.21; RXN-525)
   enzyme: flavonoid 3'-monooxygenase, encoded by Brara.I05595, Brara.J02462, Brara.I05066, Brara.K01456, Brara.F00917, Brara.D02810, Brara.E00113, Brara.G03204, Brara.D00082, Brara.J00062, Brara.I04271
2. (2S)-eriodictyol + dioxygen + 2-oxoglutarate => (+)-taxifolin + CO2 + succinate (EC 1.14.11.9; RXN-7775)
   no enzyme is linked to this step in the database
3. (+)-taxifolin + NADPH + 2 H+ => (2R,3S,4S)-leucocyanidin + NADP+ (EC 1.1.1.219; RXN-600)
   enzyme: dihydroflavonol 4-reductase, encoded by Brara.I01754, Brara.I03086, Brara.K00099, Brara.F00605, Brara.F00606, Brara.I05270, Brara.F00607, Brara.H00237, Brara.H01651, Brara.B03104, Brara.E01631, Brara.B01823, Brara.J01643, Brara.A01695, Brara.I02655, Brara.I03087
   follows step 1
4. (+)-dihydrokaempferol + NADPH + H+ => (2R,3S,4S)-leucopelargonidin + NADP+ (EC 1.1.1.219; DIHYDROKAEMPFEROL-4-REDUCTASE-RXN)
   no enzyme is linked to this step in the database

Genes (27): Brara.I05595, Brara.J02462, Brara.I05066, Brara.K01456, Brara.F00917, Brara.D02810, Brara.E00113, Brara.G03204, Brara.D00082, Brara.J00062, Brara.I04271, Brara.I01754, Brara.I03086, Brara.K00099, Brara.F00605, Brara.F00606, Brara.I05270, Brara.F00607, Brara.H00237, Brara.H01651, Brara.B03104, Brara.E01631, Brara.B01823, Brara.J01643, Brara.A01695, Brara.I02655, Brara.I03087
